RNA processing > RNA modification > mRNA methylation > adenosine N6-methylation > adenosine N6-methyltransferase complex > component MTA
Magnolia biondii, MapMan bin assignment (PLAZA 5.0)

Identifier: 16.5.8.1.1.1
Parent bin: RNA processing > RNA modification > mRNA methylation > adenosine N6-methylation > adenosine N6-methyltransferase complex

Genes assigned to this bin (2):
- MBI12_g03921_MAGBIO
- MBI17_g40130_MAGBIO
